Lipopolysaccharide Biosynthesis / Recycling in endosymbiont of Ridgeia piscesae
Subsystem of EMBL GEMs endosymbiont of Ridgeia piscesae, a genome-scale metabolic model of endosymbiont of Ridgeia piscesae. It holds 38 reactions and 27 genes.
The model file names no subsystems; reactions are grouped by the subsystem or pathway that their identifiers have in BiGG, VMH, KEGG or MetaCyc, so a group may be only a fragment of its pathway.

- D-Arabinose 5-phosphate + H2O + Phosphoenolpyruvate => 3-Deoxy-D-manno-octulosonate 8-phosphate + Phosphate in the cytosol. 3-deoxy -D-manno-octulosonic -acid 8-phosphate synthase (EC 2.5.1.55), encoded by WP_005961762.1.
- H2O + 3-Deoxy-D-manno-octulosonate 8-phosphate => 3-Deoxy-D-manno-2-octulosonate + Phosphate in the cytosol. 3-deoxy-manno-octulosonate-8-phosphatase (EC 3.1.3.45), encoded by WP_057955476.1.
- CTP + 3-Deoxy-D-manno-2-octulosonate => CMP-3-deoxy-D-manno-octulosonate + Diphosphate in the cytosol. 3-deoxy-manno-octulosonate cytidylyltransferase (EC 2.7.7.38), encoded by WP_057956472.1.
- CMP-3-deoxy-D-manno-octulosonate + 2,3,2'3'-Tetrakis(beta-hydroxymyristoyl)-D-glucosaminyl-1,6-beta-D-glucosamine 1,4'-bisphosphate => CMP + H+ + KDO-lipid IV(A) in the cytosol. 3-deoxy-D-manno-octulosonic acid transferase (EC 2.4.99.12), encoded by WP_057956162.1.
- CMP-3-deoxy-D-manno-octulosonate + KDO-lipid IV(A) => CMP + H+ + KDO(2)-lipid IV(A) in the cytosol. 3-deoxy-D-manno-octulosonic acid transferase (EC 2.4.99.13), encoded by WP_057956162.1.
- Dodecanoyl-ACP (n-C12:0ACP) + KDO(2)-lipid IV(A) => Acyl carrier protein + KDO(2)-lipid IV(A) with laurate in the cytosol. Endotoxin Synthesis (lauroyl transferase) (EC 2.3.1.241), encoded by WP_057955736.1.
- (R)-3-Hydroxytetradecanoyl-[acyl-carrier protein] + UDP-N-acetyl-D-glucosamine <=> Acyl carrier protein + UDP-3-O-(3-hydroxytetradecanoyl)-N-acetylglucosamine in the cytosol. UDP-N-acetylglucosamine acyltransferase (EC 2.3.1.129), encoded by WP_057955464.1 or WP_082626726.1 or (WP_005960717.1 and WP_082626726.1).
- H2O + UDP-3-O-(3-hydroxytetradecanoyl)-N-acetylglucosamine => Acetate + UDP-3-O-(3-hydroxytetradecanoyl)-D-glucosamine in the cytosol. UDP-3-O-acetylglucosamine deacetylase (EC 3.5.1.108), encoded by WP_057954999.1.
- (R)-3-Hydroxytetradecanoyl-[acyl-carrier protein] + UDP-3-O-(3-hydroxytetradecanoyl)-D-glucosamine => Acyl carrier protein + H+ + UDP-2,3-bis(3-hydroxytetradecanoyl)glucosamine in the cytosol. UDP-3-O-(3-hydroxymyristoyl)glucosamine acyltransferase (EC 2.3.1.191), encoded by WP_057955190.1 or WP_082626725.1.
- 2,3-Bis(3-hydroxytetradecanoyl)-beta-D-glucosaminyl 1-phosphate + UDP-2,3-bis(3-hydroxytetradecanoyl)glucosamine => H+ + Lipid A Disaccharide + UDP in the cytosol. Lipid A disaccaride synthase (EC 2.4.1.182), encoded by WP_057955312.1.
- ATP + Lipid A Disaccharide => ADP + H+ + 2,3,2'3'-Tetrakis(beta-hydroxymyristoyl)-D-glucosaminyl-1,6-beta-D-glucosamine 1,4'-bisphosphate in the cytosol. Tetraacyldisaccharide 4'kinase (EC 2.7.1.130), encoded by WP_057956474.1.
- H2O + UDP-2,3-bis(3-hydroxytetradecanoyl)glucosamine => 2 H+ + 2,3-Bis(3-hydroxytetradecanoyl)-beta-D-glucosaminyl 1-phosphate + UMP in the cytosol. UDP-sugar hydrolase (EC 3.6.1.54), encoded by WP_057957005.1.
- KDO(2)-lipid IV(A) with laurate + Myristoyl-ACP (n-C14:0ACP) => Acyl carrier protein + KDO(2)-lipid (A) in the cytosol. Endotoxin Synthesis (myristoyl transferase) (EC 2.3.1.243), no gene assigned.
- ADP-L-glycero-D-manno-heptose + KDO(2)-lipid (A) => ADP + H+ + Heptosyl-kdo2-lipidA in the cytosol. Heptosyltransferase I (LPS core synthesis) (EC 2.4), encoded by WP_057957109.1.
- ADP-L-glycero-D-manno-heptose + Heptosyl-kdo2-lipidA => ADP + H+ + Heptosyl-heptosyl-kdo2-lipidA in the cytosol. Heptosyltransferase II (LPS core synthesis) (EC 2), encoded by WP_082626928.1.
- Heptosyl-heptosyl-kdo2-lipidA + UDPglucose => H+ + UDP + Glucosyl-heptosyl-heptosyl-kdo2-lipidA in the cytosol. Glucosyltransferase (LPS core synthesis) (glucosyl-(1->4Hep1)-heptosyl-(1->3)-heptosyl-(1->5)-kdo2-lipidA), encoded by WP_082626930.1.
- ADP-L-glycero-D-manno-heptose + Glucosyl-heptosyl-heptosyl-kdo2-lipidA => ADP + H+ + Heptosyl-glucosyl-heptosyl-heptosyl-kdo2-lipidA in the cytosol. Heptosyltransferase (LPS core synthesis) (heptosyl-(1->3Hep2)-glucosyl-(1->4Hep1)-heptosyl-(1->3)-heptosyl-(1->5)-kdo2-lipidA), encoded by WP_082626931.1.
- ATP [cytosol] + H2O [cytosol] + Heptosyl-glucosyl-heptosyl-heptosyl-kdo2-lipidA [cytosol] => ADP [cytosol] + H+ [cytosol] + Phosphate [cytosol] + Heptosyl-glucosyl-heptosyl-heptosyl-kdo2-lipidA [periplasm]. Geobacter metallireucens modelified lipid A transport via ABC system (periplasm), encoded by WP_057955975.1.
- Undecaprenyl phosphate-4-amino-4-deoxy-L-arabinose + Heptosyl-glucosyl-heptosyl-heptosyl-kdo2-lipidA => Undecaprenyl phosphate + 4-Amino-4-deoxy-L-arabinose modified core oligosaccharide lipid A (G. metallireducens, variant 1) in the periplasm. 4-amino-4-deoxy-L-arabinotransferase (LPS lipid A modification, periplasmic face of membrane)), encoded by WP_057955589.1.
- ATP [cytosol] + H2O [cytosol] + 4-Amino-4-deoxy-L-arabinose modified core oligosaccharide lipid A (G. metallireducens, variant 1) [periplasm] => ADP [cytosol] + H+ [cytosol] + Phosphate [cytosol] + 4-Amino-4-deoxy-L-arabinose modified core oligosaccharide lipid A (G. metallireducens, variant 1) [extracellular space]. G. metallireducens core lipid A transport via ABC system (periplasm to extracellular), no gene assigned.
- Undecaprenyl phosphate [periplasm] => Undecaprenyl phosphate [cytosol]. Undecaprenyl phosphate transport (cytoplasm to periplasm), no gene assigned.
- Undecaprenyl phosphate + Uridine 5''-diphospho-{beta}-4-deoxy-4-formamido-L-arabinose => Undecaprenyl phosphate-4-amino-4-formyl-L-arabinose + UDP in the cytosol. Undecaprenyl phosphate-L-Ara4FN transferase, encoded by WP_006473719.1.
- H2O + Undecaprenyl phosphate-4-amino-4-formyl-L-arabinose => Formate + Undecaprenyl phosphate-4-amino-4-deoxy-L-arabinose in the cytosol. Undecaprenyl phosphate-L-Ara4FN formylase, encoded by WP_082626812.1.
- Undecaprenyl phosphate-4-amino-4-deoxy-L-arabinose [cytosol] => Undecaprenyl phosphate-4-amino-4-deoxy-L-arabinose [periplasm]. Transport (cytoplasm to periplasm), no gene assigned.
- ATP [cytosol] + H2O [cytosol] + KDO(2)-lipid (A) [cytosol] => ADP [cytosol] + H+ [cytosol] + Phosphate [cytosol] + KDO(2)-lipid (A) [periplasm]. Lipid A transport via ABC system (periplasm), encoded by WP_057955975.1 or WP_057956165.1.
- KDO(2)-lipid (A) [periplasm] => KDO(2)-lipid (A) [extracellular space]. Lipid A transport via vector (periplasm to extracellular), no gene assigned.
- Cis-hexadec-9-enoyl-[acyl-carrier protein] (n-C16:1) + KDO(2)-lipid IV(A) => Acyl carrier protein + KDO(2)-lipid IV(A) with palmitoleoyl in the cytosol. Endotoxin Synthesis (palmitoleoyl ACP), encoded by WP_057955736.1.
- KDO(2)-lipid IV(A) with palmitoleoyl + Myristoyl-ACP (n-C14:0ACP) => Acyl carrier protein + Cold adapted KDO(2)-lipid (A) in the cytosol. Endotoxin Synthesis (myristoyl transferase), no gene assigned.
- ATP [cytosol] + H2O [cytosol] + Cold adapted KDO(2)-lipid (A) [cytosol] => ADP [cytosol] + H+ [cytosol] + Phosphate [cytosol] + Cold adapted KDO(2)-lipid (A) [periplasm]. Lipid (cold) A transport via ABC system (periplasm), encoded by WP_057956165.1.
- Cold adapted KDO(2)-lipid (A) [periplasm] => Cold adapted KDO(2)-lipid (A) [extracellular space]. Cold lipid A transport via vector (periplasm to extracellular), no gene assigned.
- Sedoheptulose 7-phosphate => D-Glycero-D-manno-heptose 7-phosphate in the cytosol. Sedoheptulose 7-phosphate isomerase (EC 5.3.1.28), encoded by WP_057955013.1 or WP_057955849.1.
- ATP + D-Glycero-D-manno-heptose 7-phosphate => ADP + D-Glycero-D-manno-heptose 1,7-bisphosphate + H+ in the cytosol. D-glycero-D-manno-heptose 7-phosphate kinase, encoded by WP_057956168.1.
- D-Glycero-D-manno-heptose 1,7-bisphosphate + H2O => D-Glycero-D-manno-heptose 1-phosphate + Phosphate in the cytosol. D-glycero-D-manno-heptose 1,7-bisphosphate phosphatase, no gene assigned.
- ATP + D-Glycero-D-manno-heptose 1-phosphate + H+ => ADP-D-glycero-D-manno-heptose + Diphosphate in the cytosol. D-glycero-D-manno-hepose 1-phosphate adenyltransferase (EC 2.7.7.70), encoded by WP_057956168.1.
- ADP-D-glycero-D-manno-heptose => ADP-L-glycero-D-manno-heptose in the cytosol. ADP-D-glycero-D-manno-heptose epimerase (EC 5.1.3.20), no gene assigned.
- NAD+ + UDP-D-glucuronate => CO2 + NADH + UDP-4-keto-pyranose in the cytosol. UDP-glucuronate C-4'' decarboxylase (EC 1.1.1.305), no gene assigned.
- L-Glutamate + UDP-4-keto-pyranose <=> 2-Oxoglutarate + Uridine 5''-diphospho-{beta}-4-deoxy-4-amino-L-arabinose in the cytosol. UDP-4''-ketopentose:UDP-4-amino-4-deoxy-L-arabinose aminotransferase (EC 2.6.1.87), encoded by WP_057957061.1.
- 10-Formyltetrahydrofolate + Uridine 5''-diphospho-{beta}-4-deoxy-4-amino-L-arabinose => H+ + 5,6,7,8-Tetrahydrofolate + Uridine 5''-diphospho-{beta}-4-deoxy-4-formamido-L-arabinose in the cytosol. UDP-L-Ara4N formyltransferase (EC 2.1.2.13), no gene assigned.

Genes: WP_057955736.1, WP_082626930.1, WP_057955975.1, WP_057956168.1, WP_057957109.1, WP_082626928.1, WP_082626931.1, WP_057956472.1, WP_057955476.1, WP_005961762.1, WP_057955589.1, WP_057956165.1, WP_057955312.1, WP_057956162.1, WP_057955013.1, WP_057955849.1, WP_057956474.1, WP_057955190.1, WP_082626725.1, WP_057955464.1, WP_082626726.1, WP_005960717.1, WP_057957061.1, WP_057954999.1, WP_082626812.1, WP_006473719.1, WP_057957005.1